Glycine biosynthesis in Amycolatopsis rhizosphaerae

Class: Amino-acid biosynthesis. Proteins placed by automatic annotation (unreviewed entries).

Sub-pathway: glycine from L-serine
Step 1 of 1: glycine hydroxymethyltransferase (EC 2.1.2.1). Genes: glyA (FNH05_18975, A0A558CFF8), glyA (FNH05_00830, A0A558DNQ1)
  (6R)-5,10-methylene-5,6,7,8-tetrahydrofolate + glycine + H2O = (6S)-5,6,7,8-tetrahydrofolate + L-serine [RHEA:15481]
